GMP biosynthesis in Gracilibacillus salitolerans

Class: Purine metabolism. Proteins placed by automatic annotation (unreviewed entries).

Sub-pathway: GMP from XMP (L-Gln route)
Step 1 of 1: GMP synthase (glutamine-hydrolyzing) (EC 6.3.5.2). Genes: guaA (GI584_03840, A0A5Q2TPH8)
  XMP + L-glutamine + ATP + H2O = GMP + L-glutamate + AMP + diphosphate + 2 H(+) [RHEA:11680]
